Organism: Streptomyces bungoensis. Proteins placed by automatic annotation (unreviewed entries).

Sub-pathway: L-homocysteine from S-adenosyl-L-homocysteine
Step 1 of 1: adenosylhomocysteinase (EC 3.13.2.1). Genes: ahcY (AQJ66_10205, A0A101T8T7)
  S-adenosyl-L-homocysteine + H2O = L-homocysteine + adenosine [RHEA:21708]

Pathway: L-homocysteine biosynthesis (amino-acid biosynthesis) in Streptomyces bungoensis.
